Aminoacyl-tRNA synthetases in Georhizobium profundi WS11

Genome GCF_003952725.1 (Alphaproteobacteria); 22 of 26 orthologous groups present.

- AlaS, Alanyl-tRNA synthetase (COG0013; EC 6.1.1.7): D5400_RS11015 (WP_126010065.1, 887 aa)
- ArgS, Arginyl-tRNA synthetase (COG0018; EC 6.1.1.19): D5400_RS13675 (WP_126010522.1, 584 aa)
- AspS, Aspartyl-tRNA synthetase (COG0173; EC 6.1.1.12): D5400_RS14960 (WP_126010742.1, 596 aa)
- CysS, Cysteinyl-tRNA synthetase (COG0215; EC 6.1.1.16): D5400_RS15320 (WP_126010803.1, 470 aa)
- GatA, Asp-tRNAAsn/Glu-tRNAGln amidotransferase A subunit or related amidase (COG0154; EC 6.3.5.7): D5400_RS14250 (WP_126010620.1, 493 aa), D5400_RS18485 (WP_126011536.1, 453 aa)
- GatB, Asp-tRNAAsn/Glu-tRNAGln amidotransferase B subunit (COG0064): D5400_RS14240 (WP_126010618.1, 500 aa)
- GatC, Asp-tRNAAsn/Glu-tRNAGln amidotransferase C subunit (COG0721): D5400_RS14260 (WP_126010622.1, 95 aa)
- GlyS, Glycyl-tRNA synthetase beta subunit (COG0751; EC 6.1.1.14): D5400_RS17355 (WP_126011162.1, 746 aa)
- GlyQ, Glycyl-tRNA synthetase alpha subunit (COG0752; EC 6.1.1.14): D5400_RS17360 (WP_126011163.1, 315 aa)
- HisS, Histidyl-tRNA synthetase (COG0124; EC 6.1.1.21): D5400_RS18885 (WP_126011675.1, 512 aa)
- IleS, Isoleucyl-tRNA synthetase (COG0060; EC 6.1.1.5): D5400_RS18810 (WP_126013585.1, 1005 aa)
- LeuS, Leucyl-tRNA synthetase (COG0495; EC 6.1.1.4): D5400_RS02640 (WP_126007402.1, 872 aa)
- LysS, Lysyl-tRNA synthetase (class I) (COG1384; EC 6.1.1.6): D5400_RS05365 (WP_126008394.1, 559 aa)
- MetG, Methionyl-tRNA synthetase (COG0143; EC 6.1.1.10): D5400_RS12835 (WP_126013227.1, 516 aa)
- PheS, Phenylalanyl-tRNA synthetase alpha subunit (COG0016; EC 6.1.1.20): D5400_RS01835 (WP_126007113.1, 360 aa)
- PheT, Phenylalanyl-tRNA synthetase beta subunit (COG0072; EC 6.1.1.20): D5400_RS01855 (WP_126007121.1, 801 aa)
- ProS, Prolyl-tRNA synthetase (COG0442; EC 6.1.1.15): D5400_RS14400 (WP_126010646.1, 443 aa)
- SerS, Seryl-tRNA synthetase (COG0172; EC 6.1.1.11): D5400_RS13635 (WP_126010514.1, 427 aa)
- TrpS, Tryptophanyl-tRNA synthetase (COG0180; EC 6.1.1.2): D5400_RS00125 (WP_126006472.1, 353 aa)
- TyrS, Tyrosyl-tRNA synthetase (COG0162; EC 6.1.1.1): D5400_RS11720 (WP_126010191.1, 417 aa)
- ThrS, Threonyl-tRNA synthetase (COG0441; EC 6.1.1.3): D5400_RS11450 (WP_126010140.1, 662 aa)
- ValS, Valyl-tRNA synthetase (COG0525; EC 6.1.1.9): D5400_RS13715 (WP_126010529.1, 968 aa)
Not found in this genome: AsnS (COG0017), GRS1 (COG0423), LysU (COG1190), SepRS (COG2024)
